Organism: Chenopodium quinoa
Source: MapMan bin assignment (PLAZA 5.0)

Genes assigned to this bin (4):
AUR62012092, LOC110684055, LOC110688416, LOC110715298

MapMan bin: Carbohydrate metabolism > sucrose metabolism > biosynthesis > cytosolic triose-phosphate isomerase
Identifier: 3.1.2.1
Parent bin: Carbohydrate metabolism > sucrose metabolism > biosynthesis
